Methylamine degradation in Marinobacter adhaerens

Class: One-carbon metabolism. Proteins placed by automatic annotation (unreviewed entries).

Other members. Genes: HLV39_06605 (A0A851HMW0), mauD (HLV39_06600, A0A851HYY8)
